Pathway: Tryptophan metabolism - Campylobacter armoricus
KEGG pathway carm00380
Organism: Campylobacter armoricus (Prokaryotes > Bacteria > Campylobacterota > Campylobacter)
Genes are placed on KEGG's reference pathway by orthology. The organism may not use every step.
Class: Metabolism > Amino acid metabolism

Reactions
  3-Hydroxyanthranilate => Cinnavalininate. 2 3-Hydroxyanthranilate + 4 Oxygen <=> Cinnavalininate + 2 Superoxide + 2 Hydrogen peroxide + 2 H+ (R02670, EC 1.11.1.6). Catalysed by catalase: katA (CARM_0249).
  3-Indoleacetonitrile => Indole-3-acetate. 3-Indoleacetonitrile + 2 H2O <=> Indole-3-acetate + Ammonia (R03093, EC 3.5.5.1). Catalysed by nitrilase: CARM_1179.
